A KEGG organism pathway
Organism: Polynucleobacter ibericus (Prokaryotes > Bacteria > Betaproteobacteria > Polynucleobacter)
Derived from the reference map by orthology, which does not show that the pathway is active here.

## Reactions
* UDP-glucose <=> UDP-glucuronate. UDP-glucose + H2O + 2 NAD+ <=> UDP-glucuronate + 2 NADH + 2 H+ (R00286, EC 1.1.1.22). Catalysed by UDPglucose 6-dehydrogenase: AOC20_07265.
* D-Glucose 1-phosphate => UDP-glucose. UTP + D-Glucose 1-phosphate <=> Diphosphate + UDP-glucose (R00289, EC 2.7.7.9). Catalysed by UTP--glucose-1-phosphate uridylyltransferase: galU (AOC20_07940).
* D-Ribulose 5-phosphate <=> D-Xylulose 5-phosphate (R01529, EC 5.1.3.1). Catalysed by ribulose-phosphate 3-epimerase: rpe (AOC20_00820).

Name of this pathway: Pentose and glucuronate interconversions - Polynucleobacter ibericus
KEGG pathway piu00040
Class: Metabolism > Carbohydrate metabolism
